UMP biosynthesis via de novo pathway in Rhodobium orientis

Class: Pyrimidine metabolism. Proteins placed by automatic annotation (unreviewed entries).

Sub-pathway: (S)-dihydroorotate from bicarbonate
Step 1 of 3: carbamoyl-phosphate synthase (glutamine-hydrolyzing) (EC 6.3.5.5); glutaminase (EC 3.5.1.2). Genes: carA (CH339_00860, A0A327JX18)
  hydrogencarbonate + L-glutamine + 2 ATP + H2O = carbamoyl phosphate + L-glutamate + 2 ADP + phosphate + 2 H(+) [RHEA:18633]
  L-glutamine + H2O = L-glutamate + NH4(+) [RHEA:15889]
Step 1 of 3: carbamoyl-phosphate synthase (glutamine-hydrolyzing) (EC 6.3.5.5); carbamoyl-phosphate synthase (ammonia) (EC 6.3.4.16). Genes: carB (CH339_00835, A0A327JUA6)
  hydrogencarbonate + L-glutamine + 2 ATP + H2O = carbamoyl phosphate + L-glutamate + 2 ADP + phosphate + 2 H(+) [RHEA:18633]
  hydrogencarbonate + NH4(+) + 2 ATP = carbamoyl phosphate + 2 ADP + phosphate + 2 H(+) [RHEA:18029]
Step 2 of 3: aspartate carbamoyltransferase (EC 2.1.3.2). Genes: pyrB (CH339_18200, A0A327JGK0)
  carbamoyl phosphate + L-aspartate = N-carbamoyl-L-aspartate + phosphate + H(+) [RHEA:20013]

Sub-pathway: orotate from (S)-dihydroorotate (quinone route)
Step 1 of 1: dihydroorotate dehydrogenase (quinone) (EC 1.3.5.2). Genes: pyrD (CH339_10585, A0A327JP68)
  (S)-dihydroorotate + a quinone = orotate + a quinol [RHEA:30187]

Sub-pathway: UMP from orotate
Step 1 of 2: orotate phosphoribosyltransferase (EC 2.4.2.10). Genes: pyrE (CH339_11945, A0A327JNV0)
  orotidine 5'-phosphate + diphosphate = orotate + 5-phospho-alpha-D-ribose 1-diphosphate [RHEA:10380]
Step 2 of 2: orotidine-5'-phosphate decarboxylase (EC 4.1.1.23). Genes: pyrF (CH339_05350, A0A327JV66)
  orotidine 5'-phosphate + H(+) = UMP + CO2 [RHEA:11596]
